putrescine degradation IV

Organism: Linum usitatissimum
Source: FlaxCyc enzyme list, placed on PMN pathways by enzyme name (computationally predicted pathway/genome database)

Identifier: PWY-2
Pathway class: Putrescine Degradation
Evidence in the reference record: experimental
References: PMID 9681017

Summary (from the reference record of this pathway):
General Backround Polyamines (the most common of which are putrescine, spermidine and spermine), a group of positively charged small molecules present in virtually in all living organisms, have been implicated in many biological processes, including binding to nucleic acids, stabilizing membranes, and stimulating several enzymes [PMID 3157043, 4873311, 1409623, 2185470]. Although polyamines are clearly necessary for optimal cell growth, a surplus of polyamines can cause inhibition of growth and protein synthesis [PMID 8223591], and thus a balance is desired between the production and breakdown of polyamines About This Pathway The unique feature of this pathway is the enzyme catalyzing the first step, a H2O2-generating copper-containing amine oxidase that acts upon putrescine.

Steps:
1. dioxygen + H2O + putrescine => ammonium + hydrogen peroxide + 4-aminobutanal (EC 1.4.3.10; PUTRESCINE-OXIDASE-RXN)
   enzyme: putrescine oxidase, encoded by LUS10010540.G, LUS10021922.G, LUS10041208.G
2. 4-aminobutanal <=> 1-pyrroline + H2O (EC 2.6.1.82; RXN-6423; spontaneous)
3. 4-aminobutanal + NAD+ + H2O => 4-aminobutanoate + NADH + 2 H+ (EC 1.2.1.19; AMINOBUTDEHYDROG-RXN)
   no enzyme is linked to this step in the database
   follows step 1

Genes (3): LUS10010540.G, LUS10021922.G, LUS10041208.G
